A KEGG organism pathway
Organism: Salinispira pacifica (Prokaryotes > Bacteria > Spirochaetota > Salinispira)
Genes are placed on KEGG's reference pathway by orthology. The organism may not use every step.

## Genes
* L21SP2_3129: Undecaprenyl-phosphate N-acetylglucosaminyl 1-phosphate transferase [K02851; EC 2.7.8.33, 2.7.8.35]

The pathway described above: O-Antigen repeat unit biosynthesis - Salinispira pacifica
KEGG pathway slr00542
Class: Metabolism > Glycan biosynthesis and metabolism
